AGORA2 Cellulomonas massiliensis MGYG HGUT 01416: NAD metabolism
Organism: Cellulomonas massiliensis MGYG HGUT 01416
18 reactions and 12 genes.

reaction | equation | compartment | EC | gene rule | PMID
ASPO1: L-aspartate oxidase | L-aspartate + H2O + O2 => Hydrogen peroxide + Ammonium + Oxaloacetate | cytosol | 1.4.3.16 | Cellulomonas_massiliensis_MGYG_HGUT_01416__.RAST.CDS.1190 | -
ASPO5: L-aspartate oxidase | L-aspartate + Fumarate => H+ + Iminoaspartate + Succinate | cytosol | 1.4.3.16 | - | -
QULNS: quinolinate synthase | Dihydroxyacetone phosphate + Iminoaspartate => 2 H2O + phosphate + quinolinate(2-) | cytosol | 4.1.99.- | Cellulomonas_massiliensis_MGYG_HGUT_01416__.RAST.CDS.2210 | -
NNDPR: Nicotinate-Nucleotide Diphosphorylase (Carboxylating) | 2 H+ + 5-Phospho-alpha-D-ribose 1-diphosphate + quinolinate(2-) => CO2 + Nicotinate D-ribonucleotide + Diphosphate | cytosol | 2.4.2.19 | Cellulomonas_massiliensis_MGYG_HGUT_01416__.RAST.CDS.1191 | -
NNATr: Nicotinate-Nucleotide Adenylyltransferase | ATP + H+ + Nicotinate D-ribonucleotide => Deamino-NAD+ + Diphosphate | cytosol | 2.7.7.1, 2.7.7.18 | Cellulomonas_massiliensis_MGYG_HGUT_01416__.RAST.CDS.1999 | -
NADS1: NAD synthase (nh3) | ATP + Deamino-NAD+ + Ammonium => AMP + H+ + NAD+ + Diphosphate | cytosol | 6.3.1.5, 6.3.5.1 | Cellulomonas_massiliensis_MGYG_HGUT_01416__.RAST.CDS.2168 | -
NADS2: NAD Synthase (Glutamine-Hydrolysing) | ATP + Deamino-NAD+ + L-glutamine + H2O => AMP + L-glutamate + H+ + NAD+ + Diphosphate | cytosol | 6.3.5.1 | Cellulomonas_massiliensis_MGYG_HGUT_01416__.RAST.CDS.2168 | -
NNDMBRT: Nicotinate-nucleotide dimethylbenzimidazole phosphoribosyltransferase | 5,6-Dimethylbenzimidazole + Nicotinate D-ribonucleotide => N1-(5-Phospho-alpha-D-ribosyl)-5,6-dimethylbenzimidazole + H+ + Nicotinate | cytosol | 2.4.2.21 | - | -
NAPRT: NAPRTase | H+ + Nicotinate + 5-Phospho-alpha-D-ribose 1-diphosphate => Nicotinate D-ribonucleotide + Diphosphate | cytosol | 2.4.2.11 | Cellulomonas_massiliensis_MGYG_HGUT_01416__.RAST.CDS.2960 | -
NT5C: Nicotinate D-Ribonucleotide Phosphohydrolase | H2O + Nicotinate D-ribonucleotide => Nicotinate D-ribonucleoside + phosphate | cytosol | 3.1.3.-, 3.1.3.5 | Cellulomonas_massiliensis_MGYG_HGUT_01416__.RAST.CDS.2687 | -
NP1_r: nucleotide phosphatase | H+ + Nicotinate + alpha-D-Ribose 1-phosphate <=> Nicotinate D-ribonucleoside + phosphate | cytosol | 2.4.2.1 | Cellulomonas_massiliensis_MGYG_HGUT_01416__.RAST.CDS.78 | -
ASPO6: L-aspartate oxidase | L-aspartate + O2 => Hydrogen peroxide + H+ + Iminoaspartate | cytosol | 1.4.3.16 | Cellulomonas_massiliensis_MGYG_HGUT_01416__.RAST.CDS.1190 | -
NADK: NAD Kinase | ATP + NAD+ => ADP + H+ + NADP+ | cytosol | 2.7.1.23 | Cellulomonas_massiliensis_MGYG_HGUT_01416__.RAST.CDS.2669 | -
NADK2: NAD kinase (dTTP) | dTTP + NAD+ => dTDP + H+ + NADP+ | cytosol | 2.7.1.23 | Cellulomonas_massiliensis_MGYG_HGUT_01416__.RAST.CDS.2669 | -
PNP: Purine-Nucleoside Phosphorylase | phosphate + N-Ribosylnicotinamide <=> H+ + Nicotinamide + alpha-D-Ribose 1-phosphate | cytosol | 2.4.2.-, 2.4.2.1 | Cellulomonas_massiliensis_MGYG_HGUT_01416__.RAST.CDS.78 | -
NNAM: nicotinamidase | H2O + Nicotinamide => Nicotinate + Ammonium | cytosol | 3.5.1.19 | Cellulomonas_massiliensis_MGYG_HGUT_01416__.RAST.CDS.1416 | -
THD1: NAD(P) transhydrogenase (B-specific) | NAD+ + NADPH <=> NADH + NADP+ | cytosol | 1.6.1.1 | Cellulomonas_massiliensis_MGYG_HGUT_01416__.RAST.CDS.1509 or Cellulomonas_massiliensis_MGYG_HGUT_01416__.RAST.CDS.1510 | -
THD2: NAD(P) transhydrogenase | 2 H+ [extracellular space] + NADH [cytosol] + NADP+ [cytosol] => 2 H+ [cytosol] + NAD+ [cytosol] + NADPH [cytosol] | several | 1.6.1.1 | Cellulomonas_massiliensis_MGYG_HGUT_01416__.RAST.CDS.1510 and Cellulomonas_massiliensis_MGYG_HGUT_01416__.RAST.CDS.1509 | -